Pathway: Focal adhesion - Anas acuta (northern pintail)
KEGG pathway aacu04510
Organism: Anas acuta (northern pintail) (Eukaryotes > Animals > Birds > Anseriformes)
The steps and any description are KEGG's general ones. This genome's genes are matched to them by orthology.
Only part of this genome's gene assignments is listed here.
Class: Cellular Processes > Cellular community - eukaryotes

Interactions and regulation (reference wiring, genes placed by orthology)
- Key: -> activation, -| inhibition, => induced expression, =| repressed expression, --- binding, -+- dissociation, ..> indirect effect, -/- lost interaction, ... state change.
- VWF group (VWF, THBS1, LAMC1, LAMB1, LAMA1, LAMA2, FN1, COL1A1, COL1A2, COL2A1, COL4A2, COL4A1, COL4A3, COL4A4, COL4A6, COL4A5, COL6A6, COL6A2, COL6A1, COL6A3, COL9A2, COL9A1, COL9A3, LAMA3, LAMA5, LAMA4, LAMB2, LAMB3, LAMB4, LAMC2, LAMC3, CHAD, RELN, SPP1, VTN, TNC, TNXB, TNR, TNN, IBSP, 137845362 [COL6A], 137862672 [LAMB2]) -> the complex of ITGB1 group (ITGB1, ITGB3, ITGB4, ITGB5, ITGB6, ITGB8) + ITGA2B group (ITGA2B, ITGA1, ITGA2, ITGA3, ITGA4, ITGA6, ITGAV, ITGA7, ITGA8, ITGA9, ITGA10, ITGA11)
- ZYX --- ACTN1; ACTG1/ACTB/137863032 [ACTB_G1]
- ACTN1 --- the complex of ITGB1 group + ITGA2B group
- VASP --- the complex of ITGB1 group + ITGA2B group; ACTG1/ACTB/137863032 [ACTB_G1]
- EMP2 --- ITGB1 group
- ITGB1 group --- CAV1/CAV2/CAV3; PRKCA/PRKCB
- ITGB1 group -> SRC; PTK2
- CAV1/CAV2/CAV3 -> FGR/FYN
- FGR/FYN -> SHC1 group (SHC1, SHC2, SHC3, SHC4) (phosphorylation)
- SHC1 group -> GRB2
- GRB2 -> SOS1/SOS2
- SOS1/SOS2 -> HRAS
- HRAS -> PIK3CD group (PIK3CD, PIK3CB, PIK3CA, PIK3R2, PIK3R1, PIK3R3); RAF1
- PIK3CD group is linked to ILK, PDPK1, AKT3/AKT1 and VAV2/VAV1/VAV3 via Phosphatidylinositol-3,4,5-trisphosphate
- PDPK1 phosphorylates AKT3/AKT1
- AKT3/AKT1 -| GSK3B (phosphorylation)
- GSK3B -| CTNNB1 (phosphorylation)
- CTNNB1 => CCND1/CCND2/CCND3
- ILK --- PXN
- ILK phosphorylates AKT3/AKT1
- PXN --- the complex of ITGB1 group + ITGA2B group; VCL; PARVB/PARVG/PARVA
- PXN ..> ACTG1/ACTB/137863032 [ACTB_G1]
- PARVB/PARVG/PARVA --- the complex of ITGB1 group + ITGA2B group; ILK; ACTG1/ACTB/137863032 [ACTB_G1]
- VCL --- ACTN1; TLN1/TLN2/137847427 [TLN]; ACTG1/ACTB/137863032 [ACTB_G1]
- TLN1/TLN2/137847427 [TLN] --- the complex of ITGB1 group + ITGA2B group
- VAV2/VAV1/VAV3 -> RAC1/RAC2/RAC3
- RAC1/RAC2/RAC3 -> PAK2 group (PAK2, PAK3, PAK5, PAK6)
- RAC1/RAC2/RAC3 ..> MAPK10/MAPK8/MAPK9 (phosphorylation)
- RAC1/RAC2/RAC3 -> ACTG1/ACTB/137863032 [ACTB_G1] (indirect effect)
- PAK2 group phosphorylates RAF1 and MAP2K1
- PAK2 group -| MYLK4 group (MYLK4, MYLK, MYLK3, MYLK2) (phosphorylation)
- MYLK4 group -> MYL2/MYL9/MYL10 (phosphorylation)
- MYL2/MYL9/MYL10 -> ACTG1/ACTB/137863032 [ACTB_G1]
- RAF1 phosphorylates MAP2K1
- MAP2K1 phosphorylates MAPK1
- MAPK1 phosphorylates BCL2
- MAPK10/MAPK8/MAPK9 phosphorylates JUN
- JUN => CCND1/CCND2/CCND3
- PRKCA/PRKCB -> PTK2 (phosphorylation)
- PTK2 -> PIK3CD group; GRB2
- PTK2 phosphorylates SRC, RASGRF1 and BCAR1
- PTK2 -> SHC1 group; PXN (phosphorylation)
- PTK2 ..> 137853579 [CAPN2]
- RASGRF1 -> RHOA
- RHOA -> ROCK1/ROCK2; PIP5K1C/PIP5K1B/137845414 [PIP5K]
- ROCK1/ROCK2 phosphorylates MYL2/MYL9/MYL10
- ROCK1/ROCK2 -| PPP1CC group (PPP1CC, PPP1CB, PPP1CA, PPP1R12A, PPP1R12B) (phosphorylation)
- PPP1CC group -| MYL2/MYL9/MYL10 (dephosphorylation)
- PIP5K1C/PIP5K1B/137845414 [PIP5K] is linked to VCL and ACTG1/ACTB/137863032 [ACTB_G1] via 1-Phosphatidyl-D-myo-inositol 4,5-bisphosphate
- SRC phosphorylates ARHGAP35/ARHGAP5
- ARHGAP35/ARHGAP5 -| RHOA
- 137853579 [CAPN2] -| TLN1/TLN2/137847427 [TLN]
- BCAR1 -> CRKL/CRK
- CRKL/CRK -> DOCK1; RAPGEF1; PXN
- RAPGEF1 -> RAP1B
- RAP1B -> MAPK10/MAPK8/MAPK9; BRAF
- BRAF phosphorylates MAP2K1
- DOCK1 -> RAC1/RAC2/RAC3
- PTEN -| PTK2 (dephosphorylation)
- PTEN -| Phosphatidylinositol-3,4,5-trisphosphate (dephosphorylation)
- Phosphatidylinositol-3,4,5-trisphosphate -> ILK; PDPK1; AKT3/AKT1
- CDC42 -> PAK2 group
- CDC42 -> ACTG1/ACTB/137863032 [ACTB_G1]; RAC1/RAC2/RAC3 (indirect effect)
- EGF group (EGF, PDGFA, PDGFB, VEGFA, PGF, VEGFC, VEGFD, PDGFD, PDGFC, IGF1, HGF) -> EGFR group (EGFR, PDGFRA, ERBB2, IGF1R, PDGFRB, FLT1, FLT4, KDR, MET, 137863467 [FLT1])
- EGFR group -> SHC1 group; PTK2; PIK3CD group
- EMP1 --- EGFR group

Genes
- PIP5K1C (137845037): 1-phosphatidylinositol-4-phosphate 5-kinase [K00889; EC 2.7.1.68]
- 137845414: 1-phosphatidylinositol-4-phosphate 5-kinase [K00889; EC 2.7.1.68]
- PIP5K1B (137848445): 1-phosphatidylinositol-4-phosphate 5-kinase [K00889; EC 2.7.1.68]
- MYLK4 (137850663): myosin-light-chain kinase [K00907; EC 2.7.11.18]
- MYLK (137858980): myosin-light-chain kinase [K00907; EC 2.7.11.18]
- MYLK3 (137861873): myosin-light-chain kinase [K00907; EC 2.7.11.18]
- MYLK2 (137865442): myosin-light-chain kinase [K00907; EC 2.7.11.18]
- PIK3CD (137843382): phosphatidylinositol-4,5-bisphosphate 3-kinase catalytic subunit alpha/beta/delta [K00922; EC 2.7.1.153]
- PIK3CB (137860848): phosphatidylinositol-4,5-bisphosphate 3-kinase catalytic subunit alpha/beta/delta [K00922; EC 2.7.1.153]
- PIK3CA (137861453): phosphatidylinositol-4,5-bisphosphate 3-kinase catalytic subunit alpha/beta/delta [K00922; EC 2.7.1.153]
- PTEN (137859154): phosphatidylinositol-3,4,5-trisphosphate 3-phosphatase and dual-specificity protein phosphatase PTEN [K01110; EC 3.1.3.16, 3.1.3.48, 3.1.3.67]
- CTNNB1 (137852675): catenin beta 1 [K02105]
- BCL2 (137850650): apoptosis regulator Bcl-2 [K02161]
- PIK3R2 (137844746): phosphoinositide-3-kinase regulatory subunit alpha/beta/delta [K02649]
- PIK3R1 (137847707): phosphoinositide-3-kinase regulatory subunit alpha/beta/delta [K02649]
- PIK3R3 (137860516): phosphoinositide-3-kinase regulatory subunit alpha/beta/delta [K02649]
- PRKCA (137841821): classical protein kinase C alpha type [K02677; EC 2.7.11.13]
- HRAS (137857671): GTPase HRas [K02833]
- GSK3B (137864217): glycogen synthase kinase 3 beta [K03083; EC 2.7.11.26]
- SOS1 (137853302): son of sevenless [K03099]
- SOS2 (137856665): son of sevenless [K03099]
- 137853579: calpain-2 [K03853; EC 3.4.22.53]
- VWF (137841489): von Willebrand factor [K03900]
- RASGRF1 (137863150): Ras-specific guanine nucleotide-releasing factor 1 [K04349]
- EGF (137856513): epidermal growth factor [K04357]
- PDGFA (137865168): platelet-derived growth factor subunit A [K04359]
- EGFR (137852769): epidermal growth factor receptor [K04361; EC 2.7.10.1]
- PDGFRA (137855794): platelet-derived growth factor receptor alpha [K04363; EC 2.7.10.1]
- GRB2 (137841811): growth factor receptor-bound protein 2 [K04364]
- BRAF (137845645): B-Raf proto-oncogene serine/threonine-protein kinase [K04365; EC 2.7.11.1]
- RAF1 (137862488): RAF proto-oncogene serine/threonine-protein kinase [K04366; EC 2.7.11.1]
- MAP2K1 (137863371): mitogen-activated protein kinase kinase 1 [K04368; EC 2.7.12.2]
- MAPK1 (137841209): mitogen-activated protein kinase 1/3 [K04371; EC 2.7.11.24]
- RAC1 (137864702): Ras-related C3 botulinum toxin substrate 1 [K04392]
- CDC42 (137843252): cell division control protein 42 [K04393]
- PAK2 (137861438): p21-activated kinase 2 [K04410; EC 2.7.11.1]
- CRKL (137841284): C-crk adapter molecule crk [K04438]
- CRK (137842409): C-crk adapter molecule crk [K04438]
- MAPK10 (137855884): mitogen-activated protein kinase 8/9/10 (c-Jun N-terminal kinase) [K04440; EC 2.7.11.24]
- MAPK8 (137859146): mitogen-activated protein kinase 8/9/10 (c-Jun N-terminal kinase) [K04440; EC 2.7.11.24]
- MAPK9 (137864023): mitogen-activated protein kinase 8/9/10 (c-Jun N-terminal kinase) [K04440; EC 2.7.11.24]
- JUN (137860570): transcription factor AP-1 [K04448]
- AKT3 (137853686): RAC serine/threonine-protein kinase [K04456; EC 2.7.11.1]
- AKT1 (137856824): RAC serine/threonine-protein kinase [K04456; EC 2.7.11.1]
- CCND1 (137857710): G1/S-specific cyclin-D1 [K04503]
- RHOA (137862711): Ras homolog gene family, member A [K04513]
- ROCK1 (137850930): Rho-associated protein kinase 1 [K04514; EC 2.7.11.39]
- XIAP (137863834): E3 ubiquitin-protein ligase XIAP [K04725; EC 2.3.2.27]
- ERBB2 (137844494): receptor tyrosine-protein kinase erbB-2 [K05083; EC 2.7.10.1]
- IGF1R (137863005): insulin-like growth factor 1 receptor [K05087; EC 2.7.10.1]
- PDGFRB (137864407): platelet-derived growth factor receptor beta [K05089; EC 2.7.10.1]
- FLT1 (137851335): FMS-like tyrosine kinase 1 [K05096; EC 2.7.10.1]
- 137863467: FMS-like tyrosine kinase 1 [K05096; EC 2.7.10.1]
- FLT4 (137864132): FMS-like tyrosine kinase 4 [K05097; EC 2.7.10.1]
- KDR (137855797): kinase insert domain protein receptor [K05098; EC 2.7.10.1]
- MET (137849676): proto-oncogene tyrosine-protein kinase Met [K05099; EC 2.7.10.1]
- VEGFA (137853778): vascular endothelial growth factor A [K05448]
- VEGFC (137856199): vascular endothelial growth factor C/D [K05449]
- VEGFD (137857281): vascular endothelial growth factor C/D [K05449]
- PDGFD (137850010): platelet derived growth factor C/D [K05450]
- PDGFC (137856102): platelet derived growth factor C/D [K05450]
- IGF1 (137846229): insulin-like growth factor 1 [K05459]
- HGF (137849855): hepatocyte growth factor [K05460]
- LAMC1 (137860298): laminin, gamma 1 [K05635]
- LAMB1 (137849784): laminin, beta 1 [K05636]
- LAMA1 (137850967): laminin, alpha 1/2 [K05637]
- LAMA2 (137854264): laminin, alpha 1/2 [K05637]
- ACTG1 (137841710): actin beta/gamma 1 [K05692]
- 137863032: actin beta/gamma 1 [K05692]
- ACTB (137864652): actin beta/gamma 1 [K05692]
- ACTN1 (137857534): actinin alpha 1/4 [K05699]
- VCL (137859825): vinculin [K05700]
- FGR (137843002): tyrosine-protein kinase Fyn [K05703; EC 2.7.10.2]
- FYN (137854374): tyrosine-protein kinase Fyn [K05703; EC 2.7.10.2]
- SRC (137865566): tyrosine-protein kinase Src [K05704; EC 2.7.10.2]
- FN1 (137858484): fibronectin 1 [K05717]
- ITGB1 (137852167): integrin beta 1 [K05719]
- PTK2 (137851529): focal adhesion kinase 1 [K05725; EC 2.7.10.2]
- BCAR1 (137861682): breast cancer anti-estrogen resistance 1 [K05726]
- VAV2 (137842483): guanine nucleotide exchange factor VAV [K05730]
- VAV1 (137846388): guanine nucleotide exchange factor VAV [K05730]
- VAV3 (137860150): guanine nucleotide exchange factor VAV [K05730]
- ARHGAP35 (137848973): glucocorticoid receptor DNA-binding factor 1 [K05732]
- PAK3 (137863438): p21-activated kinase 3 [K05733; EC 2.7.11.1]
- PAK6 (137857322): p21-activated kinase 6 [K05735; EC 2.7.11.1]
- PAK5 (137853250): p21-activated kinase 5 [K05736; EC 2.7.11.1]
- PXN (137841304): paxillin [K05760]
- COL1A1 (137844660): collagen type I alpha [K06236]
- COL1A2 (137852340): collagen type I alpha [K06236]
- COL4A2 (137854703): collagen type IV alpha [K06237]
- COL4A1 (137854705): collagen type IV alpha [K06237]
- COL4A3 (137860851): collagen type IV alpha [K06237]
- COL4A4 (137860852): collagen type IV alpha [K06237]
- COL4A6 (137863724): collagen type IV alpha [K06237]
- COL4A5 (137863725): collagen type IV alpha [K06237]
- 137845362: collagen type VI alpha [K06238]
- COL6A6 (137852618): collagen type VI alpha [K06238]
- COL6A2 (137858412): collagen type VI alpha [K06238]
- COL6A1 (137858418): collagen type VI alpha [K06238]
- COL6A3 (137858467): collagen type VI alpha [K06238]
- LAMA3 (137850905): laminin, alpha 3/5 [K06240]
- LAMA5 (137865602): laminin, alpha 3/5 [K06240]
- LAMA4 (137854371): laminin, alpha 4 [K06241]
- 137862672: laminin, beta 2 [K06243]
- LAMB2 (137862673): laminin, beta 2 [K06243]
- LAMB3 (137843899): laminin, beta 3 [K06244]
- LAMB4 (137849786): laminin, beta 4 [K06245]
- LAMC2 (137860299): laminin, gamma 2 [K06246]
- LAMC3 (137842577): laminin, gamma 3 [K06247]
- CHAD (137841693): chondroadherin [K06248]
- RELN (137849820): reelin [K06249; EC 3.4.21.-]
- SPP1 (137855867): secreted phosphoprotein 1 [K06250]
- VTN (137842377): vitronectin [K06251]
- TNC (137842653): tenascin [K06252]
- TNXB (137846185): tenascin [K06252]
- TNR (137860189): tenascin [K06252]
- TNN (137860440): tenascin [K06252]
- IBSP (137855868): integrin binding sialoprotein [K06253]
- PPP1CC (137841505): serine/threonine-protein phosphatase PP1 catalytic subunit [K06269; EC 3.1.3.16]
- PPP1CB (137853833): serine/threonine-protein phosphatase PP1 catalytic subunit [K06269; EC 3.1.3.16]
- PPP1CA (137857284): serine/threonine-protein phosphatase PP1 catalytic subunit [K06269; EC 3.1.3.16]
- PPP1R12A (137849469): protein phosphatase 1 regulatory subunit 12A [K06270]
- 137847427: talin [K06271]
- TLN1 (137848488): talin [K06271]
- TLN2 (137862971): talin [K06271]
- ILK (137851329): integrin-linked kinase [K06272; EC 2.7.11.1]
- ZYX (137865182): zyxin [K06273]
- VASP (137846583): vasodilator-stimulated phosphoprotein [K06274]
- PARVB (137842743): parvin [K06275]
- PARVG (137842756): parvin [K06275]
- PARVA (137858016): parvin [K06275]
- PDPK1 (137865034): 3-phosphoinositide dependent protein kinase-1 [K06276; EC 2.7.11.1]
- RAPGEF1 (137842537): Rap guanine nucleotide exchange factor 1 [K06277]
- CAV1 (137849677): caveolin 1 [K06278]
- SHC1 (137845475): SHC-transforming protein 1 [K06279]
- ITGA2B (137844505): integrin alpha 2B [K06476]
- ITGA1 (137848597): integrin alpha 1 [K06480]
- ITGA2 (137848049): integrin alpha 2 [K06481]
- ITGA3 (137844413): integrin alpha 3 [K06482]
- ITGA4 (137858325): integrin alpha 4 [K06483]
- ITGA6 (137858248): integrin alpha 6 [K06485]
- ITGAV (137858542): integrin alpha V [K06487]
- ITGB3 (137844521): integrin beta 3 [K06493]
- ITGB4 (137841594): integrin beta 4 [K06525]
- ITGA7 (137846053): integrin alpha 7 [K06583]
- ITGA8 (137852277): integrin alpha 8 [K06584]
- ITGA9 (137852815): integrin alpha 9 [K06585]
- ITGA10 (137845495): integrin alpha 10 [K06586]
- ITGA11 (137862894): integrin alpha 11 [K06587]
- ITGB5 (137858990): integrin beta 5 [K06588]
- ITGB6 (137859036): integrin beta 6 [K06589]
- ITGB8 (137852418): integrin beta 8 [K06591]
- RAP1B (137849530): Ras-related protein Rap-1B [K07836]
- RAC2 (137847334): Ras-related C3 botulinum toxin substrate 2 [K07860]
- RAC3 (137841575): Ras-related C3 botulinum toxin substrate 3 [K07861]
- COL9A2 (137843123): collagen type IX alpha [K08131]
- COL9A1 (137854611): collagen type IX alpha [K08131]
- COL9A3 (137865178): collagen type IX alpha [K08131]
- CCND2 (137841375): G1/S-specific cyclin-D2 [K10151]
- CCND3 (137844012): G1/S-specific cyclin-D3 [K10152]
- MYL2 (137841322): myosin regulatory light chain 2 [K10351]
- PPP1R12B (137844137): protein phosphatase 1 regulatory subunit 12B [K12329]
- MYL9 (137865270): myosin regulatory light chain 9 [K12755]
- MYL10 (137842162): myosin regulatory light chain 10 [K12756]
- CAV2 (137849678): caveolin 2 [K12958]
- CAV3 (137862581): caveolin 3 [K12959]
- DOCK1 (137859769): dedicator of cytokinesis protein 1 [K13708]
- ARHGAP5 (137857661): Rho GTPase-activating protein 5 [K13709]
- BIRC2 (137849887): baculoviral IAP repeat-containing protein 2/3 [K16060]
- THBS1 (137857575): thrombospondin 1 [K16857]
- PGF (137857105): placenta growth factor [K16859]
- PDGFB (137847866): platelet-derived growth factor subunit B [K17386]
- ROCK2 (137854764): Rho-associated protein kinase 2 [K17388; EC 2.7.11.39]
- SHC2 (137844892): SHC-transforming protein 2 [K17447]
- SHC3 (137847933): SHC-transforming protein 3 [K17448]
- SHC4 (137863104): SHC-transforming protein 4 [K17449]
- PRKCB (137864642): classical protein kinase C beta type [K19662; EC 2.7.11.13]
- COL2A1 (137845909): collagen type II alpha [K19719]
- EMP1 (137849403): epithelial membrane protein 1 [K26255]
- EMP2 (137865072): epithelial membrane protein 2 [K26256]
